N-acetylneuraminate degradation in Micromonospora olivasterospora

Class: Amino-sugar metabolism. Proteins placed by automatic annotation (unreviewed entries).

Sub-pathway: D-fructose 6-phosphate from N-acetylneuraminate
Step 3 of 5: N-acylglucosamine-6-phosphate 2-epimerase (EC 5.1.3.9). Genes: JD77_02119 (A0A562I807)
  an N-acyl-D-glucosamine 6-phosphate = an N-acyl-D-mannosamine 6-phosphate [RHEA:23932]
